# RNA biosynthesis > DNA-dependent RNA polymerase (Pol) complexes > Pol V catalytic components > subunit 2

Organism: Magnolia biondii
Source: MapMan bin assignment (PLAZA 5.0)

Genes assigned to this bin (1):
- MBI05_g00401_MAGBIO

Identifier: 15.1.5.2
Parent bin: RNA biosynthesis > DNA-dependent RNA polymerase (Pol) complexes > Pol V catalytic components
